# Chloroalkane and chloroalkene degradation - Haloplanus rallus
KEGG pathway hra00625
Organism: Haloplanus rallus (Prokaryotes > Archaea > Methanobacteriota > Haloplanus)
Derived from the reference map by orthology, which does not show that the pathway is active here.
Class: Metabolism > Xenobiotics biodegradation and metabolism

Reactions:
  Formaldehyde => Formate. Formaldehyde + NAD+ + H2O <=> Formate + NADH + H+ (R00604, EC 1.2.1.46). Catalysed by glutathione-independent formaldehyde dehydrogenase: EI982_04330.
  2-Chloroethanol => Chloroacetaldehyde. 2-Chloroethanol + 2 Ferricytochrome c <=> Chloroacetaldehyde + 2 Ferrocytochrome c + 2 H+ (R05285, EC 1.1.2.8). Catalysed by alcohol dehydrogenase (cytochrome c): EI982_15415.
  Chloroacetic acid => Glycolate. Chloroacetic acid + H2O <=> Glycolate + Hydrochloric acid (R05287, EC 3.8.1.2). Catalysed by 2-haloacid dehalogenase: EI982_05215, EI982_07490.
  trans-3-Chloro-2-propene-1-ol => trans-3-Chloroallyl aldehyde. trans-3-Chloro-2-propene-1-ol + NAD+ <=> trans-3-Chloroallyl aldehyde + NADH + H+ (R05233, EC 1.1.1.1). Catalysed by alcohol dehydrogenase, propanol-preferring: EI982_16170.
  cis-3-Chloro-2-propene-1-ol => cis-3-Chloroallyl aldehyde. cis-3-Chloro-2-propene-1-ol + NAD+ <=> cis-3-Chloroallyl aldehyde + NADH + H+ (R05234, EC 1.1.1.1). Catalysed by alcohol dehydrogenase, propanol-preferring: EI982_16170.
